RNA processing > pre-mRNA splicing > U2-type-intron-specific major spliceosome > U1 small nuclear ribonucleoprotein particle (snRNP)
Secale cereale, MapMan bin assignment (PLAZA 5.0)

Identifier: 16.2.1.1
Parent bin: RNA processing > pre-mRNA splicing > U2-type-intron-specific major spliceosome
Child terms with annotated genes: RNA processing > pre-mRNA splicing > U2-type-intron-specific major spliceosome > U1 small nuclear ribonucleoprotein particle (snRNP) > protein factor (U1-70K) (1); RNA processing > pre-mRNA splicing > U2-type-intron-specific major spliceosome > U1 small nuclear ribonucleoprotein particle (snRNP) > protein factor (U1A) (2); RNA processing > pre-mRNA splicing > U2-type-intron-specific major spliceosome > U1 small nuclear ribonucleoprotein particle (snRNP) > protein factor (U1C) (1); RNA processing > pre-mRNA splicing > U2-type-intron-specific major spliceosome > U1 small nuclear ribonucleoprotein particle (snRNP) > pre-mRNA splicing regulator (DDX5) (2); RNA processing > pre-mRNA splicing > U2-type-intron-specific major spliceosome > U1 small nuclear ribonucleoprotein particle (snRNP) > accessory protein activities (7)

RNA processing > pre-mRNA splicing > U2-type-intron-specific major spliceosome > U1 small nuclear ribonucleoprotein particle (snRNP) > protein factor (U1-70K) (1):
GWHGASIY002185

RNA processing > pre-mRNA splicing > U2-type-intron-specific major spliceosome > U1 small nuclear ribonucleoprotein particle (snRNP) > protein factor (U1A) (2):
- GWHGASIY001276
- GWHGASIY001278

RNA processing > pre-mRNA splicing > U2-type-intron-specific major spliceosome > U1 small nuclear ribonucleoprotein particle (snRNP) > protein factor (U1C) (1):
GWHGASIY031891

RNA processing > pre-mRNA splicing > U2-type-intron-specific major spliceosome > U1 small nuclear ribonucleoprotein particle (snRNP) > pre-mRNA splicing regulator (DDX5) (2):
GWHGASIY013684 GWHGASIY017173

RNA processing > pre-mRNA splicing > U2-type-intron-specific major spliceosome > U1 small nuclear ribonucleoprotein particle (snRNP) > accessory protein activities (7):
GWHGASIY024006, GWHGASIY032113, GWHGASIY037002, GWHGASIY039334, GWHGASIY036801, GWHGASIY007950, GWHGASIY001892
